UDP-N-acetyl-alpha-D-glucosamine biosynthesis in Streptomyces lydicamycinicus

Class: Nucleotide-sugar biosynthesis. Proteins placed by automatic annotation (unreviewed entries).

Sub-pathway: UDP-N-acetyl-alpha-D-glucosamine from N-acetyl-alpha-D-glucosamine 1-phosphate
Step 1 of 1: UDP-N-acetylglucosamine diphosphorylase (EC 2.7.7.23); glucosamine-1-phosphate N-acetyltransferase (EC 2.3.1.157). Genes: glmU (TPA0598_05_04390, A0A0P4RAV2)
  N-acetyl-alpha-D-glucosamine 1-phosphate + UTP + H(+) = UDP-N-acetyl-alpha-D-glucosamine + diphosphate [RHEA:13509]
  alpha-D-glucosamine 1-phosphate + acetyl-CoA = N-acetyl-alpha-D-glucosamine 1-phosphate + CoA + H(+) [RHEA:13725]
